Thiamine metabolism - Allobosea vestrisii
KEGG pathway bves00730
Organism: Allobosea vestrisii (Prokaryotes > Bacteria > Alphaproteobacteria > Allobosea)
Projected from a reference pathway through KEGG orthologs, so not all of it need apply to this organism.
Class: Metabolism > Metabolism of cofactors and vitamins

Thiamine salvage pathway, HMP/HET => TMP (module M00899, complete in this genome):
1) 5-(2-Hydroxyethyl)-4-methylthiazole => 4-Methyl-5-(2-phosphooxyethyl)thiazole. ATP + 5-(2-Hydroxyethyl)-4-methylthiazole <=> ADP + 4-Methyl-5-(2-phosphooxyethyl)thiazole (R04448, EC 2.7.1.50). Catalysed by hydroxyethylthiazole kinase: QO058_17820.
2) New starting compound: 4-Amino-5-hydroxymethyl-2-methylpyrimidine => 4-Amino-2-methyl-5-(phosphooxymethyl)pyrimidine. ATP + 4-Amino-5-hydroxymethyl-2-methylpyrimidine <=> ADP + 4-Amino-2-methyl-5-(phosphooxymethyl)pyrimidine (R03471, EC 2.7.1.49). Catalysed by hydroxymethylpyrimidine/phosphomethylpyrimidine kinase: thiD (QO058_25240).
3) 4-Amino-2-methyl-5-(phosphooxymethyl)pyrimidine => 4-Amino-5-hydroxymethyl-2-methylpyrimidine diphosphate. ATP + 4-Amino-2-methyl-5-(phosphooxymethyl)pyrimidine <=> ADP + 4-Amino-5-hydroxymethyl-2-methylpyrimidine diphosphate (R04509, EC 2.7.4.7). Catalysed by hydroxymethylpyrimidine/phosphomethylpyrimidine kinase: thiD.
4) 4-Amino-5-hydroxymethyl-2-methylpyrimidine diphosphate + 4-Methyl-5-(2-phosphooxyethyl)thiazole => Thiamin monophosphate. 4-Amino-5-hydroxymethyl-2-methylpyrimidine diphosphate + 4-Methyl-5-(2-phosphooxyethyl)thiazole <=> Diphosphate + Thiamin monophosphate (R03223, EC 2.5.1.3). Catalysed by thiamine-phosphate pyrophosphorylase: QO058_07470, thiE (QO058_17825).

Thiamine biosynthesis, prokaryotes, AIR (+ DXP/glycine) => TMP/TPP (module M00895, partly present):
1) Sulfur-carrier protein => Adenylyl-[sulfur-carrier protein]. Reaction R07459. No gene is listed for this step.
2) Adenylyl-[sulfur-carrier protein] => Thiocarboxy-[sulfur-carrier protein]. Reaction R07461. No gene is listed for this step.
3) New starting compound: Glycine => Iminoglycine. Glycine + Oxygen <=> Iminoglycine + Hydrogen peroxide (R07463, EC 1.4.3.19). Catalysed by glycine oxidase: thiO (QO058_17800).
4) 1-Deoxy-D-xylulose 5-phosphate + Iminoglycine + Thiocarboxy-[sulfur-carrier protein] => 2-[(2R,5Z)-2-Carboxy-4-methylthiazol-5(2H)-ylidene]ethyl phosphate. 1-Deoxy-D-xylulose 5-phosphate + Iminoglycine + Thiocarboxy-[sulfur-carrier protein] <=> 2-[(2R,5Z)-2-Carboxy-4-methylthiazol-5(2H)-ylidene]ethyl phosphate + Sulfur-carrier protein + 2 H2O (R10247, EC 2.8.1.10). Catalysed by thiazole synthase: QO058_17810.
5) 2-[(2R,5Z)-2-Carboxy-4-methylthiazol-5(2H)-ylidene]ethyl phosphate => 2-(2-Carboxy-4-methylthiazol-5-yl)ethyl phosphate. Reaction R09977. No gene is listed for this step.
6) New starting compound: Aminoimidazole ribotide => 4-Amino-2-methyl-5-(phosphooxymethyl)pyrimidine. Aminoimidazole ribotide + S-Adenosyl-L-methionine <=> 4-Amino-2-methyl-5-(phosphooxymethyl)pyrimidine + 5'-Deoxyadenosine + L-Methionine + Formate + CO (R03472, EC 4.1.99.17). Catalysed by phosphomethylpyrimidine synthase: thiC (QO058_17795).
7) 4-Amino-2-methyl-5-(phosphooxymethyl)pyrimidine => 4-Amino-5-hydroxymethyl-2-methylpyrimidine diphosphate. Reaction R04509 (thiD), as in step 3 of module M00899.
8) 4-Amino-5-hydroxymethyl-2-methylpyrimidine diphosphate + 2-(2-Carboxy-4-methylthiazol-5-yl)ethyl phosphate => Thiamin monophosphate. 4-Amino-5-hydroxymethyl-2-methylpyrimidine diphosphate + 2-(2-Carboxy-4-methylthiazol-5-yl)ethyl phosphate <=> Thiamin monophosphate + Diphosphate + CO2 (R10712, EC 2.5.1.3). Catalysed by thiamine-phosphate pyrophosphorylase: QO058_07470, thiE.
9) Thiamin monophosphate => Thiamin diphosphate. ATP + Thiamin monophosphate <=> ADP + Thiamin diphosphate (R00617, EC 2.7.4.16). Catalysed by thiamine-monophosphate kinase: thiL (QO058_27095).

Further reactions:
* Thiamin monophosphate => Thiamine. Thiamin monophosphate + H2O <=> Thiamine + Orthophosphate (R02135, EC 3.1.3.1). Catalysed by alkaline phosphatase: QO058_08295.
* Thiamin diphosphate => Thiamin triphosphate. Thiamin diphosphate + ADP <=> Thiamin triphosphate + AMP (R11319, EC 2.7.4.3). Catalysed by adenylate kinase: QO058_03535.
* Thiamine => 4-Amino-5-hydroxymethyl-2-methylpyrimidine + 5-(2-Hydroxyethyl)-4-methylthiazole. Thiamine + H2O <=> 4-Amino-5-hydroxymethyl-2-methylpyrimidine + 5-(2-Hydroxyethyl)-4-methylthiazole + H+ (R02133, EC 3.5.99.2). Catalysed by thiaminase (transcriptional activator TenA): QO058_02240, QO058_03930.
* 4-Amino-5-aminomethyl-2-methylpyrimidine => 4-Amino-5-hydroxymethyl-2-methylpyrimidine. 4-Amino-5-aminomethyl-2-methylpyrimidine + H2O <=> 4-Amino-5-hydroxymethyl-2-methylpyrimidine + Ammonia (R09993, EC 3.5.99.2). Catalysed by thiaminase (transcriptional activator TenA): QO058_02240, QO058_03930.
* D-Glyceraldehyde 3-phosphate + Pyruvate => 1-Deoxy-D-xylulose 5-phosphate. Pyruvate + D-Glyceraldehyde 3-phosphate <=> 1-Deoxy-D-xylulose 5-phosphate + CO2 (R05636, EC 2.2.1.7). Catalysed by 1-deoxy-D-xylulose-5-phosphate synthase: dxs (QO058_24435).
* [Enzyme]-cysteine + L-Cysteine => [Enzyme]-S-sulfanylcysteine. [Enzyme]-cysteine + L-Cysteine <=> [Enzyme]-S-sulfanylcysteine + L-Alanine (R07460, EC 2.8.1.7). Catalysed by cysteine desulfurase: QO058_02130.

Modules complete in this genome:
* Thiamine salvage pathway, HMP/HET => TMP (M00899)
